Type II secretion/Type IV pili in Defluviitoga tunisiensis

Genome GCF_000953715.1 (Thermotogota); 5 of 27 orthologous groups present.

- GspD, Type II/type III secretion systems/type IV pilus secretin GspD/PulD/PilQ/YscC/InvG/EscC/HrcC,GspD/ SctC family (COG1450): DTL3_RS03370 (WP_045087520.1, 694 aa), DTL3_RS08820 (WP_045088389.1, 389 aa)
- GspE, Type II secretion system/type IV pilus assembly ATPase GspE/PulE/PilB (COG2804): DTL3_RS09015 (WP_045088422.1, 368 aa)
- GspF, Type II secretion system/type IV pilus membrane platform protein GspF/PulF/PilC (COG1459): DTL3_RS03345 (WP_045087515.1, 378 aa)
- GspO, Type II secretion system/type IV prepilin peptidase GspO/PulO/PilD (COG2165): DTL3_RS03325 (WP_045087512.1, 132 aa)
- PilF, Type IV pilus assembly pilotin PilF, contains TPR repeats (COG3063): DTL3_RS07605 (WP_045088196.1, 360 aa), DTL3_RS09070 (WP_045088433.1, 151 aa)
Not found in this genome: EpsS (COG6003), FimT (COG4970), GspC (COG3031), GspL (COG4972), GspM (COG3166), GspN (COG6001), GspO (COG1989), GspS (COG6002), ComE (COG4796), PulJ (COG4795), PilO (COG3167), FimV (COG3170), PilA (COG4969), PilE (COG4968), PilJ (COG6004), PilT (COG2805), PilV (COG4967), PilW (COG4966), PilX (COG4726), PilY1 (COG3419), PilX2 (COG6006), PilY2 (COG6005)
